Polypeptide chain elongation in Streptomyces rubellomurinus

Class: Protein biosynthesis. Proteins placed by automatic annotation (unreviewed entries).

Other members. Genes: efp (VM95_05310, A0A0F2TME5)
